MapMan bin: Photosynthesis > photophosphorylation > photosystem II > repair and reassembly cycle > stabilizing factor (ELIP)
Species: Marchantia polymorpha
Database: MapMan bin assignment (PLAZA 5.0)
Identifier: 1.1.1.4.3
Parent bin: Photosynthesis > photophosphorylation > photosystem II > repair and reassembly cycle

Genes assigned to this bin (27):
Mapoly0278s0005 Mapoly0041s0144 Mapoly0041s0137 Mapoly0278s0006 Mapoly0050s0053 Mapoly0058s0013 Mapoly0041s0142 Mapoly0041s0141 Mapoly0041s0145 Mapoly0004s0074 Mapoly0050s0052 Mapoly0004s0164 Mapoly0041s0136 Mapoly0091s0081 Mapoly0050s0051 Mapoly0041s0139 Mapoly0278s0004 Mapoly0091s0080 Mapoly0091s0079 Mapoly0041s0143 Mapoly0047s0108 Mapoly0021s0018 Mapoly0004s0075 Mapoly0091s0078 Mapoly0004s0163
Mapoly0047s0106 Mapoly0041s0138
